Mycobactin biosynthesis in Brevibacterium siliguriense

Class: Siderophore biosynthesis. Proteins placed by automatic annotation (unreviewed entries).

Other members. Genes: SAMN04489752_1365 (A0A1H1QX92)
